1-deoxy-D-xylulose 5-phosphate biosynthesis in Streptomyces xinghaiensis

Class: Metabolic intermediate biosynthesis. Proteins placed by automatic annotation (unreviewed entries).

Sub-pathway: 1-deoxy-D-xylulose 5-phosphate from D-glyceraldehyde 3-phosphate and pyruvate
Step 1 of 1: 1-deoxy-D-xylulose-5-phosphate synthase (EC 2.2.1.7). Genes: dxs (SFRA_009300, A0A3R7IAN6), dxs (SFRA_015425, A0A3S5IL68)
  D-glyceraldehyde 3-phosphate + pyruvate + H(+) = 1-deoxy-D-xylulose 5-phosphate + CO2 [RHEA:12605]
